A KEGG organism pathway
Organism: Thermothelomyces thermophilus (Eukaryotes > Fungi > Ascomycetes > Sordariomycetes)
Derived from the reference map by orthology, which does not show that the pathway is active here.

## Interactions and regulation (reference wiring, genes placed by orthology)
- MYCTH_2304292 [DRS2] binds MYCTH_2300439 [TMEM30].
- MYCTH_2304292 [DRS2] changes state to Phosphatidylserine.
- MYCTH_2293959 [RAB5C]/MYCTH_2303725 [RAB5C] binds MYCTH_2302071 [VPS3] group (MYCTH_2302071 [VPS3], MYCTH_2295254 [VPS8], MYCTH_2312908 [VPS11], MYCTH_2304613 [VPS16], MYCTH_2305025 [VPS18], MYCTH_2294730 [VPS33A]).
- MYCTH_2311554 [DUSP2S] inhibits MYCTH_2095610 [ERK].
- MYCTH_2095610 [ERK] indirectly induces expression of MYCTH_2294817 [ATP2A].
- MYCTH_2297686 [PQLC2]/MYCTH_2304941 [PQLC2] changes state to L-Arginine.
- MYCTH_2312908 [VPS11] group (MYCTH_2312908 [VPS11], MYCTH_2304613 [VPS16], MYCTH_2305025 [VPS18], MYCTH_2294730 [VPS33A], MYCTH_2311843 [VPS39], MYCTH_2305937 [VPS41]) binds MYCTH_2300844 [RAB7A].

## Genes
- MYCTH_2299645: hypothetical protein [K04718; EC 2.7.1.91]
- MYCTH_2095610: hypothetical protein [K04371; EC 2.7.11.24]
- MYCTH_2294817: hypothetical protein [K05853; EC 7.2.2.10]
- MYCTH_2309838: hypothetical protein [K04441; EC 2.7.11.24]
- MYCTH_2311554: hypothetical protein [K04459; EC 3.1.3.16, 3.1.3.48]
- MYCTH_2304292: hypothetical protein [K14802; EC 7.6.2.1]
- MYCTH_2300439: hypothetical protein [K26935]
- MYCTH_2294147: hypothetical protein [K12366]
- MYCTH_2073197: hypothetical protein [K04392]
- MYCTH_2293959: hypothetical protein [K07889]
- MYCTH_2303725: hypothetical protein [K07889]
- MYCTH_2302071: hypothetical protein [K20177]
- MYCTH_2295254: hypothetical protein [K20178]
- MYCTH_2312908: hypothetical protein [K20179]
- MYCTH_2304613: hypothetical protein [K20180]
- MYCTH_2305025: hypothetical protein [K20181]
- MYCTH_2294730: hypothetical protein [K20182]
- MYCTH_2311843: hypothetical protein [K20183]
- MYCTH_2305937: hypothetical protein [K20184]
- MYCTH_2300844: hypothetical protein [K07897; EC 3.6.5.2]
- MYCTH_2297686: hypothetical protein [K23678]
- MYCTH_2304941: hypothetical protein [K23678]
- MYCTH_2309375: hypothetical protein [K01476; EC 3.5.3.1]
- MYCTH_2300555: hypothetical protein [K01581; EC 4.1.1.17]
- MYCTH_2300746: hypothetical protein [K01581; EC 4.1.1.17]
- MYCTH_2316294: hypothetical protein [K00411; EC 7.1.1.8]
- MYCTH_2297828: hypothetical protein [K01052; EC 3.1.1.13]

This pathway is Efferocytosis - Thermothelomyces thermophilus.
KEGG pathway mtm04148
Class: Cellular Processes > Transport and catabolism
